A KEGG organism pathway
Organism: Streptomyces luomodiensis (Prokaryotes > Bacteria > Actinomycetota > Streptomyces)
The steps and any description are KEGG's general ones. This genome's genes are matched to them by orthology.

Reaction sequence 1:
(1) Acetyl-CoA + Oxaloacetate <=> Citrate. Citrate + CoA <=> Acetyl-CoA + H2O + Oxaloacetate (R00351, EC 2.3.3.1). Catalysed by citrate synthase: PS467_15610, PS467_18750.
(2) Citrate <=> Isocitrate. Citrate <=> cis-Aconitate + H2O (R01325, EC 4.2.1.3). Catalysed by aconitate hydratase A / 2-methylisocitrate dehydratase: acnA (PS467_30685), acnA (PS467_37640). Then: Isocitrate <=> cis-Aconitate + H2O (R01900, EC 4.2.1.3). Catalysed by aconitate hydratase A / 2-methylisocitrate dehydratase: acnA. Alternatively: Citrate <=> Isocitrate (R01324, EC 4.2.1.3). Catalysed by aconitate hydratase A / 2-methylisocitrate dehydratase: acnA.
(3) Isocitrate => 2-Oxoglutarate. Isocitrate + NADP+ <=> Oxalosuccinate + NADPH + H+ (R01899, EC 1.1.1.42). Catalysed by isocitrate dehydrogenase: PS467_33345. Then: Oxalosuccinate <=> 2-Oxoglutarate + CO2 (R00268, EC 1.1.1.42). Catalysed by isocitrate dehydrogenase: PS467_33345. Alternatively: Isocitrate + NADP+ <=> 2-Oxoglutarate + CO2 + NADPH + H+ (R00267, EC 1.1.1.42). Catalysed by isocitrate dehydrogenase: PS467_33345.
(4) 2-Oxoglutarate + Enzyme N6-(lipoyl)lysine => [Dihydrolipoyllysine-residue succinyltransferase] S-succinyldihydrolipoyllysine. 2-Oxoglutarate + Thiamin diphosphate <=> 3-Carboxy-1-hydroxypropyl-ThPP + CO2 (R00621, EC 1.2.4.2). Catalysed by multifunctional 2-oxoglutarate metabolism enzyme: PS467_27630. Then: 3-Carboxy-1-hydroxypropyl-ThPP + Enzyme N6-(lipoyl)lysine <=> [Dihydrolipoyllysine-residue succinyltransferase] S-succinyldihydrolipoyllysine + Thiamin diphosphate (R03316, EC 1.2.4.2). Catalysed by multifunctional 2-oxoglutarate metabolism enzyme: PS467_27630. Alternatively: 2-Oxoglutarate + Enzyme N6-(lipoyl)lysine <=> [Dihydrolipoyllysine-residue succinyltransferase] S-succinyldihydrolipoyllysine + CO2 (R01700, EC 1.2.4.2). Catalysed by multifunctional 2-oxoglutarate metabolism enzyme: PS467_27630.
(5) [Dihydrolipoyllysine-residue succinyltransferase] S-succinyldihydrolipoyllysine <=> Succinyl-CoA + Enzyme N6-(dihydrolipoyl)lysine. Succinyl-CoA + Enzyme N6-(dihydrolipoyl)lysine <=> CoA + [Dihydrolipoyllysine-residue succinyltransferase] S-succinyldihydrolipoyllysine (R02570, EC 2.3.1.61). Catalysed by multifunctional 2-oxoglutarate metabolism enzyme: PS467_27630.
(6) Enzyme N6-(dihydrolipoyl)lysine <=> Enzyme N6-(lipoyl)lysine. Enzyme N6-(dihydrolipoyl)lysine + NAD+ <=> Enzyme N6-(lipoyl)lysine + NADH + H+ (R07618, EC 1.8.1.4). Catalysed by dihydrolipoyl dehydrogenase: lpdA (PS467_03520), lpdA (PS467_12585).
Alternative to steps 4-5: 2-Oxoglutarate <=> Succinyl-CoA. 2 Reduced ferredoxin + Succinyl-CoA + CO2 + 2 H+ <=> 2 Oxidized ferredoxin + 2-Oxoglutarate + CoA (R01197, EC 1.2.7.11, 1.2.7.3). Catalysed by 2-oxoglutarate/2-oxoacid ferredoxin oxidoreductase subunit alpha: PS467_23620; 2-oxoglutarate/2-oxoacid ferredoxin oxidoreductase subunit beta: PS467_23615.
(7) Succinyl-CoA <=> Succinate. ATP + Succinate + CoA <=> ADP + Orthophosphate + Succinyl-CoA (R00405, EC 6.2.1.5). Catalysed by succinyl-CoA synthetase alpha subunit: sucD (PS467_18440), sucD (PS467_32180); succinyl-CoA synthetase beta subunit: sucC (PS467_18445), sucC (PS467_32175).
(8) Succinate <=> Fumarate. Quinone + Succinate <=> Hydroquinone + Fumarate (R02164, EC 1.3.5.1). Catalysed by succinate dehydrogenase flavoprotein subunit: sdhA (PS467_18300), PS467_26570, PS467_35575; succinate dehydrogenase iron-sulfur subunit: PS467_18305, PS467_26565, PS467_35570; succinate dehydrogenase cytochrome b subunit: sdhC (PS467_18290), PS467_35580; succinate dehydrogenase membrane anchor subunit: PS467_18295.
(9) Fumarate <=> (S)-Malate. (S)-Malate <=> Fumarate + H2O (R01082, EC 4.2.1.2). Catalysed by fumarate hydratase, class I: PS467_26445; fumarate hydratase, class II: PS467_26425, PS467_37320, fumC (PS467_41475).
(10) (S)-Malate <=> Oxaloacetate. (S)-Malate + NAD+ <=> Oxaloacetate + NADH + H+ (R00342, EC 1.1.1.37). Catalysed by malate dehydrogenase: PS467_18405.

Reaction sequence 2:
(1) Pyruvate + Thiamin diphosphate => 2-(alpha-Hydroxyethyl)thiamine diphosphate. Pyruvate + Thiamin diphosphate <=> 2-(alpha-Hydroxyethyl)thiamine diphosphate + CO2 (R00014, EC 1.2.4.1). Catalysed by pyruvate dehydrogenase E1 component subunit alpha: pdhA (PS467_38195); pyruvate dehydrogenase E1 component subunit beta: PS467_38200; pyruvate dehydrogenase E1 component: aceE (PS467_12600), aceE (PS467_13730), PS467_40225.
(2) 2-(alpha-Hydroxyethyl)thiamine diphosphate + Enzyme N6-(lipoyl)lysine <=> [Dihydrolipoyllysine-residue acetyltransferase] S-acetyldihydrolipoyllysine + Thiamin diphosphate (R03270, EC 1.2.4.1). Catalysed by pyruvate dehydrogenase E1 component subunit alpha: pdhA; pyruvate dehydrogenase E1 component subunit beta: PS467_38200; pyruvate dehydrogenase E1 component: aceE, PS467_40225.
(3) [Dihydrolipoyllysine-residue acetyltransferase] S-acetyldihydrolipoyllysine <=> Acetyl-CoA + Enzyme N6-(dihydrolipoyl)lysine. Acetyl-CoA + Enzyme N6-(dihydrolipoyl)lysine <=> CoA + [Dihydrolipoyllysine-residue acetyltransferase] S-acetyldihydrolipoyllysine (R02569, EC 2.3.1.12). Catalysed by pyruvate dehydrogenase E2 component (dihydrolipoyllysine-residue acetyltransferase): sucB (PS467_12590), PS467_38205.
Alternative to steps 1-3: Pyruvate => Acetyl-CoA. Pyruvate + CoA + NAD+ <=> Acetyl-CoA + CO2 + NADH + H+ (R00209, EC 1.2.1.104). Catalysed by pyruvate dehydrogenase E1 component subunit alpha: pdhA; pyruvate dehydrogenase E1 component subunit beta: PS467_38200; pyruvate dehydrogenase E1 component: aceE, PS467_40225; dihydrolipoyl dehydrogenase: lpdA; pyruvate dehydrogenase E2 component (dihydrolipoyllysine-residue acetyltransferase): sucB, PS467_38205. Alternatively: 2 Reduced ferredoxin + Acetyl-CoA + CO2 + 2 H+ <=> 2 Oxidized ferredoxin + Pyruvate + CoA (R01196, EC 1.2.7.11). Catalysed by 2-oxoglutarate/2-oxoacid ferredoxin oxidoreductase subunit alpha: PS467_23620; 2-oxoglutarate/2-oxoacid ferredoxin oxidoreductase subunit beta: PS467_23615.
(4) Enzyme N6-(dihydrolipoyl)lysine <=> Enzyme N6-(lipoyl)lysine. Reaction R07618 (lpdA), as in step 6 of reaction sequence 1.

Further reactions:
Oxaloacetate => Phosphoenolpyruvate. GTP + Oxaloacetate <=> GDP + Phosphoenolpyruvate + CO2 (R00431, EC 4.1.1.32). Catalysed by phosphoenolpyruvate carboxykinase (GTP): PS467_26120.
Oxaloacetate => Phosphoenolpyruvate. ITP + Oxaloacetate <=> IDP + Phosphoenolpyruvate + CO2 (R00726, EC 4.1.1.32). Catalysed by phosphoenolpyruvate carboxykinase (GTP): PS467_26120.
Pyruvate => Oxaloacetate. ATP + Pyruvate + HCO3- <=> ADP + Orthophosphate + Oxaloacetate (R00344, EC 6.4.1.1). Catalysed by pyruvate carboxylase: PS467_36940.

Name of this pathway: Citrate cycle (TCA cycle) - Streptomyces luomodiensis
KEGG pathway sluo00020
Class: Metabolism > Carbohydrate metabolism

Modules complete in this genome:
Citrate cycle, first carbon oxidation, oxaloacetate => 2-oxoglutarate (M00010)
Citrate cycle, second carbon oxidation, 2-oxoglutarate => oxaloacetate (M00011)
Gluconeogenesis, oxaloacetate => fructose-6P (M00003)
Citrate cycle (TCA cycle, Krebs cycle) (M00009)
Pyruvate oxidation, pyruvate => acetyl-CoA (M00307)
